A KEGG organism pathway
Organism: Bacillus megaterium NBRC 15308 = ATCC 14581 (Prokaryotes > Bacteria > Bacilli > Priestia)
Derived from the reference map by orthology, which does not show that the pathway is active here.

## Reaction sequence 1 (genes listed for only part of it)
1. GTP => Formamidopyrimidine nucleoside triphosphate. GTP + H2O <=> Formamidopyrimidine nucleoside triphosphate (R00428, EC 3.5.4.16). Catalysed by GTP cyclohydrolase IA: folE (BG04_1251), folE (BG04_3370).
2. Formamidopyrimidine nucleoside triphosphate => 2,5-Diaminopyrimidine nucleoside triphosphate. Formamidopyrimidine nucleoside triphosphate + H2O <=> 2,5-Diaminopyrimidine nucleoside triphosphate + Formate (R05046, EC 3.5.4.16). Catalysed by GTP cyclohydrolase IA: folE.
3. 2,5-Diaminopyrimidine nucleoside triphosphate <=> 2,5-Diamino-6-(5'-triphosphoryl-3',4'-trihydroxy-2'-oxopentyl)-amino-4-oxopyrimidine (R05048, EC 3.5.4.16). Catalysed by GTP cyclohydrolase IA: folE.
4. 2,5-Diamino-6-(5'-triphosphoryl-3',4'-trihydroxy-2'-oxopentyl)-amino-4-oxopyrimidine => 7,8-Dihydroneopterin 3'-triphosphate. 7,8-Dihydroneopterin 3'-triphosphate + H2O <=> 2,5-Diamino-6-(5'-triphosphoryl-3',4'-trihydroxy-2'-oxopentyl)-amino-4-oxopyrimidine (R04639, EC 3.5.4.16). Catalysed by GTP cyclohydrolase IA: folE.
5. 7,8-Dihydroneopterin 3'-triphosphate => Dihydroneopterin phosphate. Reaction R04638. No gene is listed for this step.
6. Dihydroneopterin phosphate => 7,8-Dihydroneopterin. Reaction R04621. No gene is listed for this step.
Alternative to steps 5-6: 7,8-Dihydroneopterin 3'-triphosphate => 7,8-Dihydroneopterin. 7,8-Dihydroneopterin 3'-triphosphate + 3 H2O <=> 7,8-Dihydroneopterin + 3 Orthophosphate (R04620, EC 3.1.3.1). Catalysed by alkaline phosphatase: BG04_3521, BG04_3806; alkaline phosphatase D: phoD (BG04_2088).
7. 7,8-Dihydroneopterin => 6-(Hydroxymethyl)-7,8-dihydropterin. 7,8-Dihydroneopterin <=> Glycolaldehyde + 6-(Hydroxymethyl)-7,8-dihydropterin (R03504, EC 4.1.2.25). Catalysed by 7,8-dihydroneopterin aldolase/epimerase/oxygenase: folB (BG04_2372).
8. 6-(Hydroxymethyl)-7,8-dihydropterin => 6-Hydroxymethyl-7,8-dihydropterin diphosphate. ATP + 6-(Hydroxymethyl)-7,8-dihydropterin <=> AMP + 6-Hydroxymethyl-7,8-dihydropterin diphosphate (R03503, EC 2.7.6.3). Catalysed by 2-amino-4-hydroxy-6-hydroxymethyldihydropteridine diphosphokinase: folK (BG04_2373).
9. From the product of step 7: 6-(Hydroxymethyl)-7,8-dihydropterin => Dihydropteroate. 6-(Hydroxymethyl)-7,8-dihydropterin + 4-Aminobenzoate <=> Dihydropteroate + H2O (R03066, EC 2.5.1.15). Catalysed by dihydropteroate synthase: folP (BG04_3117).
10. From the product of step 8: 6-Hydroxymethyl-7,8-dihydropterin diphosphate => Dihydropteroate. 6-Hydroxymethyl-7,8-dihydropterin diphosphate + 4-Aminobenzoate <=> Diphosphate + Dihydropteroate (R03067, EC 2.5.1.15). Catalysed by dihydropteroate synthase: folP.
11. Dihydropteroate => Dihydrofolate. ATP + Dihydropteroate + L-Glutamate <=> ADP + Orthophosphate + Dihydrofolate (R02237, EC 6.3.2.12, 6.3.2.17). Catalysed by dihydrofolate synthase / folylpolyglutamate synthase: folC (BG04_1668).
12. Dihydrofolate <=> Tetrahydrofolate. Tetrahydrofolate + NAD+ <=> Dihydrofolate + NADH + H+ (R00936, EC 1.5.1.3). Catalysed by dihydrofolate reductase: dfrD (BG04_5695), dfrA (BG04_976). Alternatively: Tetrahydrofolate + NADP+ <=> Dihydrofolate + NADPH + H+ (R00939, EC 1.5.1.3). Catalysed by dihydrofolate reductase: dfrD, dfrA.

## Reaction sequence 2
1. GTP => Formamidopyrimidine nucleoside triphosphate. Reaction R00428 (folE), as in step 1 of reaction sequence 1.
2. Formamidopyrimidine nucleoside triphosphate => 2,5-Diaminopyrimidine nucleoside triphosphate. Reaction R05046 (folE), as in step 2 of reaction sequence 1.
3. 2,5-Diaminopyrimidine nucleoside triphosphate => 2,5-Diamino-6-(5'-triphosphoryl-3',4'-trihydroxy-2'-oxopentyl)-amino-4-oxopyrimidine. Reaction R05048 (folE), as in step 3 of reaction sequence 1.
4. 2,5-Diamino-6-(5'-triphosphoryl-3',4'-trihydroxy-2'-oxopentyl)-amino-4-oxopyrimidine => 7,8-Dihydroneopterin 3'-triphosphate. Reaction R04639 (folE), as in step 4 of reaction sequence 1.
5. 7,8-Dihydroneopterin 3'-triphosphate => 6-Carboxy-5,6,7,8-tetrahydropterin. 7,8-Dihydroneopterin 3'-triphosphate + H2O <=> 6-Carboxy-5,6,7,8-tetrahydropterin + Acetaldehyde + Triphosphate (R09959, EC 4.1.2.50). Catalysed by 6-pyruvoyltetrahydropterin/6-carboxytetrahydropterin synthase: queD (BG04_3571).
6. 6-Carboxy-5,6,7,8-tetrahydropterin => 7-Carboxy-7-carbaguanine. 6-Carboxy-5,6,7,8-tetrahydropterin <=> 7-Carboxy-7-carbaguanine + Ammonia (R10002, EC 4.3.99.3). Catalysed by 7-carboxy-7-deazaguanine synthase: queE (BG04_3572).
7. 7-Carboxy-7-carbaguanine => 7-Cyano-7-carbaguanine. 2 ATP + Ammonia + 7-Carboxy-7-carbaguanine <=> 2 AMP + 2 Diphosphate + 7-Cyano-7-carbaguanine (R09978, EC 6.3.4.20). Catalysed by 7-cyano-7-deazaguanine synthase: queC (BG04_3570).
8. 7-Cyano-7-carbaguanine => 7-Aminomethyl-7-carbaguanine. 7-Aminomethyl-7-carbaguanine + 2 NADP+ <=> 7-Cyano-7-carbaguanine + 2 NADPH + 2 H+ (R07605, EC 1.7.1.13). Catalysed by 7-cyano-7-deazaguanine reductase: queF (BG04_3573).

## Reaction sequence 3
1. GTP => (8S)-3',8-Cyclo-7,8-dihydroguanosine 5'-triphosphate. GTP + S-Adenosyl-L-methionine + Reduced acceptor <=> (8S)-3',8-Cyclo-7,8-dihydroguanosine 5'-triphosphate + 5'-Deoxyadenosine + L-Methionine + Acceptor (R09394, EC 4.1.99.22). Catalysed by GTP 3',8-cyclase: moaA (BG04_2028).
2. (8S)-3',8-Cyclo-7,8-dihydroguanosine 5'-triphosphate => Precursor Z. (8S)-3',8-Cyclo-7,8-dihydroguanosine 5'-triphosphate + H2O <=> Precursor Z + Diphosphate (R11372, EC 4.6.1.17). Catalysed by cyclic pyranopterin monophosphate synthase: moaC (BG04_711).
3. Precursor Z => Molybdopterin. Precursor Z + 2 Thiocarboxy-[sulfur-carrier protein] <=> Molybdopterin + 2 Sulfur-carrier protein (R09395, EC 2.8.1.12). Catalysed by molybdopterin synthase catalytic subunit: BG04_2023.
4. Molybdopterin => Adenylated molybdopterin. ATP + Molybdopterin <=> Diphosphate + Adenylated molybdopterin (R09726, EC 2.7.7.75). Catalysed by molybdopterin adenylyltransferase: moaB (BG04_712).
5. Adenylated molybdopterin => Molybdoenzyme molybdenum cofactor. Adenylated molybdopterin + Molybdate <=> Molybdoenzyme molybdenum cofactor + AMP + H2O (R09735, EC 2.10.1.1). Catalysed by molybdopterin molybdotransferase: BG04_2025, BG04_710.

## Further reactions
GTP => 2,5-Diamino-6-(5-phospho-D-ribosylamino)pyrimidin-4(3H)-one. GTP + 4 H2O <=> Formate + 2,5-Diamino-6-(5-phospho-D-ribosylamino)pyrimidin-4(3H)-one + 2 Orthophosphate (R00425, EC 3.5.4.25). Catalysed by GTP cyclohydrolase II: BG04_4261; 3,4-dihydroxy 2-butanone 4-phosphate synthase / GTP cyclohydrolase II: ribA (BG04_3592).
7,8-Dihydroneopterin 3'-triphosphate => 6-Pyruvoyltetrahydropterin. 7,8-Dihydroneopterin 3'-triphosphate <=> 6-Pyruvoyltetrahydropterin + Triphosphate (R04286, EC 4.2.3.12). Catalysed by 6-pyruvoyltetrahydropterin/6-carboxytetrahydropterin synthase: queD.
7,8-Dihydroneopterin => 7,8-Dihydroxanthopterin. 7,8-Dihydroneopterin + Oxygen <=> 7,8-Dihydroxanthopterin + Formate + Glycolaldehyde (R11037, EC 1.13.11.81). Catalysed by 7,8-dihydroneopterin aldolase/epimerase/oxygenase: folB.
7,8-Dihydroneopterin <=> 7,8-Dihydromonapterin (R11073, EC 5.1.99.8). Catalysed by 7,8-dihydroneopterin aldolase/epimerase/oxygenase: folB.
4-(beta-D-Ribofuranosyl)aniline 5'-phosphate + 6-Hydroxymethyl-7,8-dihydropterin diphosphate => N-[(7,8-Dihydropterin-6-yl)methyl]-4-(beta-D-ribofuranosyl)aniline 5'-phosphate. 6-Hydroxymethyl-7,8-dihydropterin diphosphate + 4-(beta-D-Ribofuranosyl)aniline 5'-phosphate <=> N-[(7,8-Dihydropterin-6-yl)methyl]-4-(beta-D-ribofuranosyl)aniline 5'-phosphate + Diphosphate (R10339, EC 2.5.1.105). Catalysed by 7,8-dihydropterin-6-yl-methyl-4-(beta-D-ribofuranosyl)aminobenzene 5'-phosphate synthase: BG04_5883.
Dihydrofolate <=> Folate. Dihydrofolate + NAD+ <=> Folate + NADH + H+ (R02235, EC 1.5.1.3). Catalysed by dihydrofolate reductase: dfrD, dfrA.
Folate => Tetrahydrofolate. Tetrahydrofolate + 2 NAD+ <=> Folate + 2 NADH + 2 H+ (R00937, EC 1.5.1.3). Catalysed by dihydrofolate reductase: dfrD, dfrA.
Tetrahydrofolate <=> THF-L-glutamate. ATP + Tetrahydrofolate + L-Glutamate <=> ADP + Orthophosphate + THF-L-glutamate (R00942, EC 6.3.2.17). Catalysed by dihydrofolate synthase / folylpolyglutamate synthase: folC.
Folate => Tetrahydrofolate. Tetrahydrofolate + 2 NADP+ <=> Folate + 2 NADPH + 2 H+ (R00940, EC 1.5.1.3). Catalysed by dihydrofolate reductase: dfrD, dfrA.
Dihydrofolate <=> Folate. Dihydrofolate + NADP+ <=> Folate + NADPH + H+ (R02236, EC 1.5.1.3). Catalysed by dihydrofolate reductase: dfrD, dfrA.
7,8-Dihydrobiopterin => Tetrahydrobiopterin. Tetrahydrobiopterin + NADP+ <=> 7,8-Dihydrobiopterin + NADPH + H+ (R11765, EC 1.5.1.3). Catalysed by dihydrofolate reductase: dfrD, dfrA.
Molybdoenzyme molybdenum cofactor => Guanylyl molybdenum cofactor. Molybdoenzyme molybdenum cofactor + GTP <=> Guanylyl molybdenum cofactor + Diphosphate (R11581, EC 2.7.7.77). Catalysed by molybdenum cofactor guanylyltransferase: BG04_2027.
Molybdoenzyme molybdenum cofactor => Cytidylyl molybdenum cofactor. Molybdoenzyme molybdenum cofactor + CTP <=> Cytidylyl molybdenum cofactor + Diphosphate (R11582, EC 2.7.7.76). Catalysed by molybdenum cofactor cytidylyltransferase: BG04_5023.
4-Amino-4-deoxychorismate => 4-Aminobenzoate. 4-Amino-4-deoxychorismate <=> 4-Aminobenzoate + Pyruvate (R05553, EC 4.1.3.38). Catalysed by 4-amino-4-deoxychorismate lyase: BG04_2371.
Chorismate => 4-Amino-4-deoxychorismate. Chorismate + 2 L-Glutamine + H2O <=> 4-Amino-4-deoxychorismate + 2 L-Glutamate + Ammonia (R12939, EC 2.6.1.123). Catalysed by 4-amino-4-deoxychorismate synthase (2-amino-4-deoxychorismate-forming) component II: BG04_2370; 4-amino-4-deoxychorismate synthase (2-amino-4-deoxychorismate-forming) component I: pabB (BG04_2369).
THF-polyglutamate <=> THF-polyglutamate. ATP + THF-polyglutamate(n) + L-Glutamate <=> ADP + Orthophosphate + THF-polyglutamate(n+1) (R04241, EC 6.3.2.17). Catalysed by dihydrofolate synthase / folylpolyglutamate synthase: folC.

## Compounds on the reference map, across all species
GTP; Tetrahydrofolate; 5-Phospho-alpha-D-ribose 1-diphosphate; 4-Hydroxybenzoate; Chorismate; Glycolaldehyde; Dihydrobiopterin; Tetrahydrobiopterin; Dihydrofolate; Folate; 4-Aminobenzoate; Sepiapterin; Dihydropteroate; 5,6,7,8-Tetrahydromethanopterin; 6-(Hydroxymethyl)-7,8-dihydropterin; 2,5-Diamino-6-(5-phospho-D-ribosylamino)pyrimidin-4(3H)-one; Pyrimidodiazepine; 7,8-Dihydrobiopterin; THF-polyglutamate; 6-Pyruvoyltetrahydropterin; 6-Lactoyl-5,6,7,8-tetrahydropterin; 6-Hydroxymethyl-7,8-dihydropterin diphosphate; 7,8-Dihydroneopterin; 7,8-Dihydroneopterin 3'-triphosphate; Formamidopyrimidine nucleoside triphosphate; 2,5-Diaminopyrimidine nucleoside triphosphate; Molybdopterin; Dihydroneopterin phosphate; Neopterin; 7,8-Dihydromethanopterin; 2,5-Diamino-6-(5'-triphosphoryl-3',4'-trihydroxy-2'-oxopentyl)-amino-4-oxopyrimidine; Biopterin; THF-L-glutamate; 4-Amino-4-deoxychorismate; 4a-Hydroxytetrahydrobiopterin; 7-Cyano-7-carbaguanine; 7-Aminomethyl-7-carbaguanine; Molybdoenzyme molybdenum cofactor; Precursor Z; Tetrahydrosarcinapterin; Adenylated molybdopterin; Guanylyl molybdenum cofactor; 6-Carboxy-5,6,7,8-tetrahydropterin; 7-Carboxy-7-carbaguanine; L-threo-Tetrahydrobiopterin; 4-(beta-D-Ribofuranosyl)aniline 5'-phosphate; N-[(7,8-Dihydropterin-6-yl)methyl]-4-(beta-D-ribofuranosyl)aniline 5'-phosphate; 7,8-Dihydroneopterin 2'-phosphate; 7,8-Dihydroneopterin 2',3'-cyclic phosphate; 5,6,7,8-Tetrahydromonapterin; 7,8-Dihydromonapterin; 7,8-Dihydroxanthopterin; 7,8-Dihydromonapterin 3'-triphosphate; 4-(beta-D-Ribofuranosyl)phenol 5'-phosphate; (8S)-3',8-Cyclo-7,8-dihydroguanosine 5'-triphosphate; Cytidylyl molybdenum cofactor; Thio-molybdenum cofactor; 6-(1'-Hydroxy-2'-oxopropyl)-tetrahydropterin

Name of this pathway: Folate biosynthesis - Bacillus megaterium NBRC 15308 = ATCC 14581
KEGG pathway bmeg00790
Class: Metabolism > Metabolism of cofactors and vitamins

## Modules complete in this genome
Tetrahydrofolate biosynthesis, GTP => THF (M00126)
Molybdenum cofactor biosynthesis, GTP => molybdenum cofactor (M00880)
PreQ1 biosynthesis, GTP => 7-Aminomethyl-7-deazaguanine (M00988)

## Related pathways
Purine metabolism; Benzoate degradation; Phenylalanine, tyrosine and tryptophan biosynthesis; One carbon pool by folate; Methane metabolism
